Galactose metabolism in Sphingomonas baiyangensis

Class: Carbohydrate metabolism. Proteins placed by automatic annotation (unreviewed entries).

Member: UDP-glucose 4-epimerase (EC 5.1.3.2). Genes: galE (FBR43_15320, A0A4U1L7V7)
  UDP-alpha-D-glucose = UDP-alpha-D-galactose [RHEA:22168]
